# signalling > phosphinositides;minor CHO metabolism > myo-inositol;protein

Organism: Chlamydomonas reinhardtii
Source: MapMan bin assignment (MapMan 3, JGI v5.5)

signalling > phosphinositides;minor CHO metabolism > myo-inositol;protein > degradation (1):
- CHLRE_02g100300v5 (uncharacterized protein)

signalling > phosphinositides;minor CHO metabolism > myo-inositol;protein > postranslational modification (1):
- CHLRE_02g088750v5 (uncharacterized protein)

Parent bin: signalling > phosphinositides;minor CHO metabolism
Child terms with annotated genes: signalling > phosphinositides;minor CHO metabolism > myo-inositol;protein > degradation (1); signalling > phosphinositides;minor CHO metabolism > myo-inositol;protein > postranslational modification (1)
